MapMan bin: Protein modification > cysteine disulfide formation
Species: Cucumis sativus L.
Database: MapMan bin assignment (PLAZA 5.0)
Identifier: 18.12
Parent bin: Protein modification
Child terms with annotated genes: Protein modification > cysteine disulfide formation > endoplasmic reticulum (8); Protein modification > cysteine disulfide formation > chloroplast (3); Protein modification > cysteine disulfide formation > mitochondrion (1); Protein modification > cysteine disulfide formation > apoplast (1)

Protein modification > cysteine disulfide formation > endoplasmic reticulum (8):
CsaV3_4G028170, CsaV3_6G051910, CsaV3_2G033540, CsaV3_3G025020, CsaV3_6G015540, CsaV3_6G034330, CsaV3_1G012800, CsaV3_7G029820

Protein modification > cysteine disulfide formation > chloroplast (3):
- CsaV3_6G047590
- CsaV3_3G045770
- CsaV3_3G018570

Protein modification > cysteine disulfide formation > mitochondrion (1):
- CsaV3_5G021910

Protein modification > cysteine disulfide formation > apoplast (1):
CsaV3_5G034880
